Valine, leucine, and isoleucine metabolism in Campylobacter ureolyticus UMB0112
Subsystem of AGORA2 Campylobacter ureolyticus UMB0112, a genome-scale metabolic model of Campylobacter ureolyticus UMB0112, version 2.01. It holds 19 reactions and 9 genes.

reaction | equation | compartment | EC | gene rule | PMID
(R)-2,3-Dihydroxy-3-methylpentanoate:NADP+ oxidoreductase | (R)-2,3-Dihydroxy-3-methylpentanoate + Nicotinamide adenine dinucleotide phosphate ⇌ (R)-3-Hydroxy-3-methyl-2-oxopentanoate + proton + Nicotinamide adenine dinucleotide phosphate - reduced | cytosol | 1.1.1.86 | CYJ41_RS01580 | -
(S)-2-Aceto-2-hydroxybutanoate isomerase | (S)-2-Aceto-2-hydroxybutanoate ⇌ (R)-3-Hydroxy-3-methyl-2-oxopentanoate | cytosol | 1.1.1.86, 5.4.99.3 | CYJ41_RS01580 | -
dihydroxy-acid dehydratase (2,3-dihydroxy-3-methylbutanoate) | (R)-2,3-Dihydroxy-3-methylbutanoate → 3-methyl-2-oxobutanoate + Water | cytosol | 4.2.1.9 | CYJ41_RS07720 | -
3-methyl-2-oxobutanoate synthase | 3-Carboxy-3-hydroxy-4-methylpentanoate + Coenzyme A + proton ⇌ 3-methyl-2-oxobutanoate + Acetyl-CoA + Water | cytosol | 2.3.3.13, 4.1.3.12 | CYJ41_RS03625 | -
Valine Transaminase | 2-Oxoglutarate + L-valine ⇌ 3-methyl-2-oxobutanoate + L-glutamate | cytosol | 2.6.1.42, 2.6.1.6 | CYJ41_RS04825 | -
Isoleucine Transaminase | 2-Oxoglutarate + L-isoleucine ⇌ 3-methyl-2-oxopentanoate + L-glutamate | cytosol | 2.6.1.42 | CYJ41_RS04825 | -
2-oxoisovalerate dehydrogenase (acylating; 3-methyl-2-oxopentanoate) | 3-methyl-2-oxopentanoate + Coenzyme A + Nicotinamide adenine dinucleotide → 2-methylbutanoyl-CoA(4-) + Carbon dioxide + Nicotinamide adenine dinucleotide - reduced | cytosol | 1.2.1.25 | - | -
Leucine Transaminase | 2-Oxoglutarate + L-leucine ⇌ 4-methyl-2-oxopentanoate + L-glutamate | cytosol | 2.6.1.42, 2.6.1.6, 2.6.1.67 | CYJ41_RS04825 | -
2-oxoisovalerate dehydrogenase (acylating; 4-methyl-2-oxopentaoate) | 4-methyl-2-oxopentanoate + Coenzyme A + Nicotinamide adenine dinucleotide ⇌ Carbon dioxide + Isovaleryl-CoA + Nicotinamide adenine dinucleotide - reduced | cytosol | 1.2.1.25 | - | -
Dihydroxy-acid dehydratase (2,3-dihydroxy-3-methylpentanoate) | (R)-2,3-Dihydroxy-3-methylpentanoate → 3-methyl-2-oxopentanoate + Water | cytosol | 4.2.1.9 | CYJ41_RS07720 | -
3-isopropylmalate dehydrogenase (EC 1.1.1.85) | 3-Carboxy-2-hydroxy-4-methylpentanoate + Nicotinamide adenine dinucleotide ⇌ 3-Carboxy-4-methyl-2-oxopentanoate + proton + Nicotinamide adenine dinucleotide - reduced | cytosol | 1.1.1.85 | CYJ41_RS02585 | -
3-isopropylmalate dehydratase | 3-Carboxy-2-hydroxy-4-methylpentanoate ⇌ 2-Isopropylmaleate + Water | cytosol | 4.2.1.33 | CYJ41_RS02590 or CYJ41_RS03915 or (CYJ41_RS03915 and CYJ41_RS02590) | -
2-isopropylmalate hydratase | 2-Isopropylmaleate + Water ⇌ 3-Carboxy-3-hydroxy-4-methylpentanoate | cytosol | 4.2.1.33 | CYJ41_RS02590 or CYJ41_RS03915 or (CYJ41_RS02590 and CYJ41_RS03915) | -
ketol-acid reductoisomerase (2,3-dihydroxy-3-methylbutanoate) | (R)-2,3-Dihydroxy-3-methylbutanoate + Nicotinamide adenine dinucleotide phosphate ⇌ (S)-2-Acetolactate + proton + Nicotinamide adenine dinucleotide phosphate - reduced | cytosol | 1.1.1.86 | CYJ41_RS01580 | -
2-Acetolactate pyruvate-lyase (carboxylating) | (S)-2-Acetolactate + Thiamine diphosphate ⇌ Hydroxy ethyl Thiamin diphosphate + Pyruvate | cytosol | 2.2.1.6 | CYJ41_RS05870 and CYJ41_RS05865 | -
(S)-2-Aceto-2-hydroxybutanoate pyruvate-lyase (carboxylating) | 2-Oxobutanoate + Hydroxy ethyl Thiamin diphosphate ⇌ (S)-2-Aceto-2-hydroxybutanoate + Thiamine diphosphate | cytosol | 2.2.1.6 | CYJ41_RS05870 and CYJ41_RS05865 | -
pyruvatethiamin diphosphate acetaldehydetransferase | proton + Pyruvate + Thiamine diphosphate → Carbon dioxide + Hydroxy ethyl Thiamin diphosphate | cytosol | 2.2.1.6 | CYJ41_RS05870 and CYJ41_RS05865 | -
(S)-2-Acetolactate isomerase | (S)-2-Acetolactate ⇌ 2-Oxo-3-hydroxyisovalerate | cytosol | 5.4.99.3, 1.1.1.86 | CYJ41_RS01580 | -
ketol-acid reductoisomerase (2,3-dihydroxy-3-methylbutanoate) | (R)-2,3-Dihydroxy-3-methylbutanoate + Nicotinamide adenine dinucleotide phosphate ⇌ 2-Oxo-3-hydroxyisovalerate + proton + Nicotinamide adenine dinucleotide phosphate - reduced | cytosol | 1.1.1.86 | CYJ41_RS01580 | -

Genes: CYJ41_RS01580, CYJ41_RS03625, CYJ41_RS05870, CYJ41_RS05865, CYJ41_RS07720, CYJ41_RS04825, CYJ41_RS02585, CYJ41_RS02590, CYJ41_RS03915